Pathway: Glycerolipid metabolism - Paenibacillus roseipurpureus
KEGG pathway proo00561
Organism: Paenibacillus roseipurpureus (Prokaryotes > Bacteria > Bacilli > Paenibacillus)
Derived from the reference map by orthology, which does not show that the pathway is active here.
Class: Metabolism > Lipid metabolism

Acylglycerol degradation (module M00098, complete in this genome)
1) Triacylglycerol => 1,2-Diacyl-sn-glycerol. Triacylglycerol + H2O <=> 1,2-Diacyl-sn-glycerol + Fatty acid (R02250, EC 3.1.1.3). Catalysed by triacylglycerol lipase: MJB10_25340.
2) 1,2-Diacyl-sn-glycerol => 1-Acylglycerol. 1,2-Diacyl-sn-glycerol + H2O <=> 1-Acylglycerol + Fatty acid (R02687, EC 3.1.1.3). Catalysed by triacylglycerol lipase: MJB10_25340.
3) 1-Acylglycerol => Glycerol. 1-Acylglycerol + H2O <=> Glycerol + Fatty acid (R01351, EC 3.1.1.23). Catalysed by acylglycerol lipase: MJB10_02230.

Further reactions
- 1-Acyl-sn-glycerol 3-phosphate => Phosphatidate. Phosphatidate + CoA <=> 1-Acyl-sn-glycerol 3-phosphate + Acyl-CoA (R02241, EC 2.3.1.51). Catalysed by 1-acyl-sn-glycerol-3-phosphate acyltransferase: MJB10_15155.
- Glycerol => sn-Glycerol 3-phosphate. ATP + Glycerol <=> ADP + sn-Glycerol 3-phosphate (R00847, EC 2.7.1.30). Catalysed by glycerol kinase: glpK (MJB10_25915).
- Acyl phosphate + sn-Glycerol 3-phosphate => 1-Acyl-sn-glycerol 3-phosphate. Acyl phosphate + sn-Glycerol 3-phosphate <=> 1-Acyl-sn-glycerol 3-phosphate + Orthophosphate (R12241, EC 2.3.1.275). Catalysed by acyl phosphate:glycerol-3-phosphate acyltransferase: MJB10_09135, plsY (MJB10_15130).
- 1,2-Diacyl-sn-glycerol => Phosphatidate. ATP + 1,2-Diacyl-sn-glycerol <=> ADP + Phosphatidate (R02240, EC 2.7.1.107). Catalysed by diacylglycerol kinase (ATP): MJB10_09935; diacylglycerol kinase (ATP): MJB10_02810.
- 1,2-Diacyl-sn-glycerol => 3-D-Glucosyl-1,2-diacylglycerol. UDP-glucose + 1,2-Diacyl-sn-glycerol <=> UDP + 3-D-Glucosyl-1,2-diacylglycerol (R02689, EC 2.4.1.315). Catalysed by processive 1,2-diacylglycerol beta-glucosyltransferase: MJB10_18550, MJB10_21855, MJB10_23010, MJB10_24145.
- 3-D-Glucosyl-1,2-diacylglycerol => Diglucosyldiacylglycerol. 3-D-Glucosyl-1,2-diacylglycerol + UDP-glucose <=> Diglucosyldiacylglycerol + UDP (R04377, EC 2.4.1.315). Catalysed by processive 1,2-diacylglycerol beta-glucosyltransferase: MJB10_18550, MJB10_21855, MJB10_23010, MJB10_24145.
- Digalactosyl-diacylglycerol => 1,2-Diacyl-3-beta-D-galactosyl-sn-glycerol. Digalactosyl-diacylglycerol + H2O <=> 1,2-Diacyl-3-beta-D-galactosyl-sn-glycerol + D-Galactose (R04470, EC 3.2.1.22). Catalysed by alpha-galactosidase: MJB10_03345; alpha-galactosidase: MJB10_09260, MJB10_15865, MJB10_17105, MJB10_17460.
- D-Glyceraldehyde <=> D-Glycerate. D-Glyceraldehyde + NAD+ + H2O <=> D-Glycerate + NADH + H+ (R01752, EC 1.2.1.3). Catalysed by aldehyde dehydrogenase (NAD+): MJB10_04030, MJB10_16170.
- D-Glycerate => 2-Phospho-D-glycerate. D-Glycerate + ATP <=> 2-Phospho-D-glycerate + ADP (R08572, EC 2.7.1.165). Catalysed by glycerate 2-kinase: MJB10_16120.
- Acyl-[acyl-carrier protein] => Acyl phosphate. Acyl-[acyl-carrier protein] + Orthophosphate <=> Acyl phosphate + Acyl-carrier protein (R12240, EC 2.3.1.274). Catalysed by phosphate acyltransferase: plsX (MJB10_11120).

Other genes on the map
- MJB10_09560

Modules complete in this genome
- Acylglycerol degradation (M00098)
